EMBL GEMs Alkalispirochaeta alkalica DSM 8900: Glycine and Serine Metabolism
Organism: Alkalispirochaeta alkalica DSM 8900
7 reactions and 8 genes.
The model file names no subsystems; reactions are grouped by the subsystem or pathway that their identifiers have in BiGG, VMH, KEGG or MetaCyc, so a group may be only a fragment of its pathway.

1. Glycerate kinase, EC 2.7.1.31
   ATP + (R)-Glycerate -> D-Glycerate 2-phosphate + ADP + H+  (cytosol)
   Genes: WP_018526323.1

2. Phosphoglycerate dehydrogenase, EC 1.1.1.95
   3-Phospho-D-glycerate + NAD+ -> 3-Phosphohydroxypyruvate + H+ + NADH  (cytosol)
   Genes: WP_018526344.1

3. Phosphoserine transaminase, EC 2.6.1.52
   3-Phosphohydroxypyruvate + L-Glutamate -> 2-Oxoglutarate + O-Phospho-L-serine  (cytosol)
   Genes: WP_018526362.1

4. Phosphoserine phosphatase (L-serine), EC 3.1.3.3
   H2O + O-Phospho-L-serine -> Phosphate + L-Serine  (cytosol)
   Genes: WP_018526302.1

5. Glycine hydroxymethyltransferase, reversible, EC 2.1.2.1
   L-Serine + 5,6,7,8-Tetrahydrofolate <-> Glycine + H2O + 5,10-Methylenetetrahydrofolate  (cytosol)
   Genes: WP_040586980.1

6. Glycine C-acetyltransferase, EC 2.3.1.37
   Acetyl-CoA + Glycine <-> L-2-Amino-3-oxobutanoate + CoA  (cytosol)
   Genes: WP_018526157.1

7. L-serine deaminase, EC 4.3.1.19
   L-Serine -> Ammonium + Pyruvate  (cytosol)
   Genes: WP_018527512.1 or WP_026244855.1